Cyanoamino acid metabolism - Marinomonas profundi
KEGG pathway mprf00460
Organism: Marinomonas profundi (Prokaryotes > Bacteria > other Gammaproteobacteria > Marinomonas)
Derived from the reference map by orthology, which does not show that the pathway is active here.
Class: Metabolism > Metabolism of other amino acids

Reactions:
L-Asparagine => L-Aspartate. L-Asparagine + H2O <=> L-Aspartate + Ammonia (R00485, EC 3.5.1.1). Catalysed by L-asparaginase: J8N69_14420.
3-Cyano-L-alanine => gamma-Glutamyl-beta-cyanoalanine. 3-Cyano-L-alanine + L-Glutamate <=> gamma-Glutamyl-beta-cyanoalanine + H2O (R03970, EC 2.3.2.2). Catalysed by gamma-glutamyltranspeptidase / glutathione hydrolase: ggt (J8N69_04060).
3-Aminopropiononitrile => gamma-Glutamyl-beta-aminopropiononitrile. 3-Aminopropiononitrile + L-Glutamate <=> gamma-Glutamyl-beta-aminopropiononitrile + H2O (R03971, EC 2.3.2.2). Catalysed by gamma-glutamyltranspeptidase / glutathione hydrolase: ggt.
Dhurrin => (S)-4-Hydroxymandelonitrile. Dhurrin + H2O <=> (S)-4-Hydroxymandelonitrile + beta-D-Glucose (R10035, EC 3.2.1.21). Catalysed by beta-glucosidase: J8N69_14160; beta-glucosidase: J8N69_07155.
Glycine <=> L-Serine. 5,10-Methylenetetrahydrofolate + Glycine + H2O <=> Tetrahydrofolate + L-Serine (R00945, EC 2.1.2.1). Catalysed by glycine hydroxymethyltransferase: J8N69_15685.
Prunasin => Mandelonitrile. Prunasin + H2O <=> Mandelonitrile + D-Glucose (R02558, EC 3.2.1.21). Catalysed by beta-glucosidase: J8N69_14160; beta-glucosidase: J8N69_07155.
Amygdalin => Prunasin. Prunasin + D-Glucose <=> Amygdalin + H2O (R02985, EC 3.2.1.21). Catalysed by beta-glucosidase: J8N69_14160; beta-glucosidase: J8N69_07155.
Lotaustralin => (2R)-2-Hydroxy-2-methylbutanenitrile. Lotaustralin + H2O <=> (2R)-2-Hydroxy-2-methylbutanenitrile + beta-D-Glucose (R10039, EC 3.2.1.21). Catalysed by beta-glucosidase: J8N69_14160; beta-glucosidase: J8N69_07155.
Linamarin => Acetone cyanohydrin. Linamarin + H2O <=> Acetone cyanohydrin + beta-D-Glucose (R10040, EC 3.2.1.21). Catalysed by beta-glucosidase: J8N69_14160; beta-glucosidase: J8N69_07155.
